# Amino acid metabolism > amino acid degradation > branched-chain amino acids > branched-chain alpha-keto acid dehydrogenase complex > dihydrolipoamide dehydrogenase component E3

Organism: Physcomitrium patens
Source: MapMan bin assignment (MapMan store resource 542)

Genes assigned to this bin (1):
- pp3c17_14660v3.1

Identifier: 4.6.7.2.3
Parent bin: Amino acid metabolism > amino acid degradation > branched-chain amino acids > branched-chain alpha-keto acid dehydrogenase complex
